Pentose phosphate pathway - Serratia odorifera
KEGG pathway sof00030
Organism: Serratia odorifera (Prokaryotes > Bacteria > Enterobacteria > Serratia)
Genes are placed on KEGG's reference pathway by orthology. The organism may not use every step.
Class: Metabolism > Carbohydrate metabolism

The pentose phosphate pathway is a process of glucose turnover that produces NADPH as reducing equivalents and pentoses as essential parts of nucleotides. There are two different phases in the pathway. One is irreversible oxidative phase in which glucose-6P is converted to ribulose-5P by oxidative decarboxylation, and NADPH is generated. The other is reversible non-oxidative phase in which phosphorylated sugars are interconverted to generate xylulose-5P, ribulose-5P, and ribose-5P. Phosphoribosyl pyrophosphate (PRPP) formed from ribose-5P is an activated compound used in the biosynthesis of histidine and purine/pyrimidine nucleotides. This pathway map also shows the Entner-Doudoroff pathway where 6-P-gluconate is dehydrated and then cleaved into pyruvate and glyceraldehyde-3P.

## Pentose phosphate pathway (Pentose phosphate cycle) (module M00004, complete in this genome)
Step 1: beta-D-Glucose 6-phosphate => D-Glucono-1,5-lactone 6-phosphate. beta-D-Glucose 6-phosphate + NADP+ <=> D-Glucono-1,5-lactone 6-phosphate + NADPH + H+ (R02736, EC 1.1.1.363, 1.1.1.49). Catalysed by glucose-6-phosphate 1-dehydrogenase: zwf_1 (NCTC11214_04101), zwf_2 (NCTC11214_04102). Alternatively: beta-D-Glucose 6-phosphate + NAD+ <=> D-Glucono-1,5-lactone 6-phosphate + NADH + H+ (R10907, EC 1.1.1.363). Catalysed by glucose-6-phosphate 1-dehydrogenase: zwf_1, zwf_2.
Step 2: D-Glucono-1,5-lactone 6-phosphate => 6-Phospho-D-gluconate. D-Glucono-1,5-lactone 6-phosphate + H2O <=> 6-Phospho-D-gluconate (R02035, EC 3.1.1.31). Catalysed by 6-phosphogluconolactonase: NCTC11214_02298, pgl (NCTC11214_05598).
Step 3: 6-Phospho-D-gluconate => D-Ribulose 5-phosphate. 6-Phospho-D-gluconate + NADP+ <=> D-Ribulose 5-phosphate + CO2 + NADPH + H+ (R01528, EC 1.1.1.44). Catalysed by 6-phosphogluconate dehydrogenase: gnd_1 (NCTC11214_05310). Alternatively: 6-Phospho-D-gluconate + NAD+ <=> D-Ribulose 5-phosphate + CO2 + NADH + H+ (R10221, EC 1.1.1.343). Catalysed by 6-phosphogluconate dehydrogenase: gnd_1.
Step 4: D-Ribulose 5-phosphate <=> D-Xylulose 5-phosphate (R01529, EC 5.1.3.1). Catalysed by ribulose-phosphate 3-epimerase: rpe (NCTC11214_01349).
Step 5: From the product of step 3: D-Ribulose 5-phosphate <=> D-Ribose 5-phosphate. D-Ribose 5-phosphate <=> D-Ribulose 5-phosphate (R01056, EC 5.3.1.6). Catalysed by ribose 5-phosphate isomerase A: rpiA (NCTC11214_02696).
Step 6: D-Ribose 5-phosphate + D-Xylulose 5-phosphate <=> Sedoheptulose 7-phosphate + D-Glyceraldehyde 3-phosphate. Sedoheptulose 7-phosphate + D-Glyceraldehyde 3-phosphate <=> D-Ribose 5-phosphate + D-Xylulose 5-phosphate (R01641, EC 2.2.1.1). Catalysed by transketolase: tktB_1 (NCTC11214_01861), dxs_2 (NCTC11214_01862), tktA_1 (NCTC11214_02681), tktA_3 (NCTC11214_02683), tktA_5 (NCTC11214_03182), tkt (NCTC11214_03358), dxs_3 (NCTC11214_03359), tktB_2 (NCTC11214_04230), dxs_4 (NCTC11214_04231).
Step 7: Sedoheptulose 7-phosphate + D-Glyceraldehyde 3-phosphate <=> D-Erythrose 4-phosphate + D-Fructose 6-phosphate (R08575, EC 2.2.1.2). Catalysed by transaldolase: talB (NCTC11214_00844), talA (NCTC11214_03183).
Step 8: D-Erythrose 4-phosphate + D-Xylulose 5-phosphate <=> D-Fructose 6-phosphate + D-Glyceraldehyde 3-phosphate. D-Fructose 6-phosphate + D-Glyceraldehyde 3-phosphate <=> D-Erythrose 4-phosphate + D-Xylulose 5-phosphate (R01067, EC 2.2.1.1). Catalysed by transketolase: tktB_1, dxs_2, tktA_1, tktA_3, tktA_5, tkt, dxs_3, tktB_2, dxs_4.
Step 9: D-Fructose 6-phosphate <=> alpha-D-Glucose 6-phosphate. alpha-D-Glucose 6-phosphate <=> D-Fructose 6-phosphate (R13199, EC 5.3.1.9). Catalysed by glucose-6-phosphate isomerase: pgi (NCTC11214_02130).
Step 10: alpha-D-Glucose 6-phosphate <=> beta-D-Glucose 6-phosphate (R02739, EC 5.3.1.9). Catalysed by glucose-6-phosphate isomerase: pgi.

## Entner-Doudoroff pathway, glucose-6P => glyceraldehyde-3P + pyruvate (module M00008, complete in this genome)
Step 1: beta-D-Glucose 6-phosphate => D-Glucono-1,5-lactone 6-phosphate. Reaction R02736 (zwf_1, zwf_2), as in step 1 of module M00004.
Step 2: D-Glucono-1,5-lactone 6-phosphate => 6-Phospho-D-gluconate. Reaction R02035 (NCTC11214_02298, pgl), as in step 2 of module M00004.
Step 3: 6-Phospho-D-gluconate => 2-Dehydro-3-deoxy-6-phospho-D-gluconate. 6-Phospho-D-gluconate <=> 2-Dehydro-3-deoxy-6-phospho-D-gluconate + H2O (R02036, EC 4.2.1.12). Catalysed by phosphogluconate dehydratase: ilvD_2 (NCTC11214_02118).
Step 4: 2-Dehydro-3-deoxy-6-phospho-D-gluconate <=> D-Glyceraldehyde 3-phosphate + Pyruvate (R05605, EC 4.1.2.14). Catalysed by 2-dehydro-3-deoxyphosphogluconate aldolase / (4S)-4-hydroxy-2-oxoglutarate aldolase: eda_1 (NCTC11214_02117), eda_2 (NCTC11214_04104); 2-dehydro-3-deoxy-phosphogluconate aldolase: NCTC11214_04111.

## Formaldehyde assimilation, ribulose monophosphate pathway (module M00345, partly present)
Step 1: D-Ribulose 5-phosphate + Formaldehyde <=> D-arabino-Hex-3-ulose 6-phosphate. Reaction R05338. No gene is listed for this step.
Step 2: D-arabino-Hex-3-ulose 6-phosphate <=> D-Fructose 6-phosphate (R05339, EC 5.3.1.27). Catalysed by 6-phospho-3-hexuloisomerase: rpiR_3 (NCTC11214_04390).
Step 3: D-Fructose 6-phosphate => D-Fructose 1,6-bisphosphate. ATP + D-Fructose 6-phosphate <=> ADP + D-Fructose 1,6-bisphosphate (R00756, EC 2.7.1.11). Catalysed by 6-phosphofructokinase 1: pfkA_1 (NCTC11214_01546), pfkA_2 (NCTC11214_04539).
Step 4: D-Fructose 1,6-bisphosphate <=> D-Glyceraldehyde 3-phosphate. D-Fructose 1,6-bisphosphate <=> Glycerone phosphate + D-Glyceraldehyde 3-phosphate (R01068, EC 4.1.2.13). Catalysed by fructose-bisphosphate aldolase, class II: fbaA (NCTC11214_02690), fba (NCTC11214_04542); fructose-bisphosphate aldolase, class I: fbaB (NCTC11214_03095).

## Further reactions
- D-Ribose 5-phosphate <=> 5-Phospho-alpha-D-ribose 1-diphosphate. ATP + D-Ribose 5-phosphate <=> AMP + 5-Phospho-alpha-D-ribose 1-diphosphate (R01049, EC 2.7.6.1). Catalysed by ribose-phosphate pyrophosphokinase: prs_2 (NCTC11214_04044).
- 2-Dehydro-3-deoxy-D-gluconate => 2-Dehydro-3-deoxy-6-phospho-D-gluconate. ATP + 2-Dehydro-3-deoxy-D-gluconate <=> ADP + 2-Dehydro-3-deoxy-6-phospho-D-gluconate (R01541, EC 2.7.1.45). Catalysed by 2-dehydro-3-deoxygluconokinase: iolC_3 (NCTC11214_01472), ydjH (NCTC11214_01780).
- D-Fructose 1,6-bisphosphate => D-Fructose 6-phosphate. D-Fructose 1,6-bisphosphate + H2O <=> D-Fructose 6-phosphate + Orthophosphate (R00762, EC 3.1.3.11). Catalysed by fructose-1,6-bisphosphatase II: glpX_1 (NCTC11214_01538); fructose-1,6-bisphosphatase I: fbp (NCTC11214_01139).
- alpha-D-Glucose 6-phosphate <=> beta-D-Fructose 6-phosphate (R02740, EC 5.3.1.9). Catalysed by glucose-6-phosphate isomerase: pgi.
- D-Gluconic acid => 6-Phospho-D-gluconate. ATP + D-Gluconic acid <=> ADP + 6-Phospho-D-gluconate (R01737, EC 2.7.1.12). Catalysed by gluconokinase: gntK_1 (NCTC11214_01414), gntK_2 (NCTC11214_02119).
- D-Gluconic acid <=> 2-Keto-D-gluconic acid. D-Gluconic acid + NADP+ <=> 2-Keto-D-gluconic acid + NADPH + H+ (R01739, EC 1.1.1.215). Catalysed by glyoxylate/hydroxypyruvate/2-ketogluconate reductase: ghrB (NCTC11214_01778).
- D-Gluconic acid => 2-Keto-D-gluconic acid. D-Gluconic acid + FAD <=> 2-Keto-D-gluconic acid + FADH2 (R01741, EC 1.1.99.3). Catalysed by gluconate 2-dehydrogenase alpha chain: NCTC11214_04704; gluconate 2-dehydrogenase gamma chain: NCTC11214_04705.
- D-Ribose <=> D-Ribose 5-phosphate. ATP + D-Ribose <=> ADP + D-Ribose 5-phosphate (R01051, EC 2.7.1.15). Catalysed by ribokinase: rbsK_1 (NCTC11214_00517), rbsK_2 (NCTC11214_01701), rbsK_3 (NCTC11214_03602), rbsK_4 (NCTC11214_04388), rbsK_5 (NCTC11214_05279).
- alpha-D-Ribose 1-phosphate <=> D-Ribose 5-phosphate (R01057, EC 5.4.2.2, 5.4.2.7). Catalysed by phosphoglucomutase: pgm (NCTC11214_05683); phosphopentomutase: deoB (NCTC11214_00879).
- 2-Deoxy-D-ribose 1-phosphate <=> 2-Deoxy-D-ribose 5-phosphate (R02749, EC 5.4.2.7). Catalysed by phosphopentomutase: deoB.
- 2-Deoxy-D-ribose 5-phosphate <=> D-Glyceraldehyde 3-phosphate. 2-Deoxy-D-ribose 5-phosphate <=> D-Glyceraldehyde 3-phosphate + Acetaldehyde (R01066, EC 4.1.2.4). Catalysed by deoxyribose-phosphate aldolase: deoC (NCTC11214_00881), deoC1 (NCTC11214_05281).
- Deoxyribose <=> 2-Deoxy-D-ribose 5-phosphate. 2-Deoxy-D-ribose 5-phosphate + ADP <=> Deoxyribose + ATP (R02750, EC 2.7.1.15, 2.7.1.229). Catalysed by ribokinase: rbsK_1, rbsK_2, rbsK_3, rbsK_4, rbsK_5.
- D-Glucose => D-Glucono-1,5-lactone. D-Glucose + Ubiquinone <=> D-Glucono-1,5-lactone + Ubiquinol (R06620, EC 1.1.5.2). Catalysed by quinoprotein glucose dehydrogenase: gcd (NCTC11214_04416).
- D-Ribose 1,5-bisphosphate => 5-Phospho-alpha-D-ribose 1-diphosphate. D-Ribose 1,5-bisphosphate + ATP <=> 5-Phospho-alpha-D-ribose 1-diphosphate + ADP (R06836, EC 2.7.4.23). Catalysed by ribose 1,5-bisphosphokinase: phnN (NCTC11214_01075).
- 2-Amino-2-deoxy-D-gluconate => D-Glucosaminate-6-phosphate. 2-Amino-2-deoxy-D-gluconate + Protein N(pi)-phospho-L-histidine <=> D-Glucosaminate-6-phosphate + Protein histidine (R10407, EC 2.7.1.203). Catalysed by D-glucosaminate PTS system EIIA component: NCTC11214_04106; D-glucosaminate PTS system EIIB component: levE (NCTC11214_04107); D-glucosaminate PTS system EIIC component: agaC (NCTC11214_04108); D-glucosaminate PTS system EIID component: manZ_2 (NCTC11214_04109).
- D-Glucosaminate-6-phosphate => 2-Dehydro-3-deoxy-6-phospho-D-gluconate. D-Glucosaminate-6-phosphate <=> 2-Dehydro-3-deoxy-6-phospho-D-gluconate + Ammonia (R10408, EC 4.3.1.29). Catalysed by D-glucosaminate-6-phosphate ammonia-lyase: selA_3 (NCTC11214_04110).

## Compounds on the reference map, across all species
Pyruvate; D-Glucose; D-Fructose 6-phosphate; D-Ribose 5-phosphate; D-Glyceraldehyde 3-phosphate; 5-Phospho-alpha-D-ribose 1-diphosphate; D-Ribose; 3-Phospho-D-glycerate; D-Glucono-1,5-lactone; D-Ribulose 5-phosphate; 2-Dehydro-3-deoxy-D-gluconate; beta-D-Glucose; D-Xylulose 5-phosphate; D-Gluconic acid; D-Glycerate; D-Erythrose 4-phosphate; 6-Phospho-D-gluconate; D-Fructose 1,6-bisphosphate; D-Glyceraldehyde; alpha-D-Ribose 1-phosphate; 2-Phospho-D-glycerate; alpha-D-Glucose 6-phosphate; 2-Deoxy-D-ribose 1-phosphate; 2-Deoxy-D-ribose 5-phosphate; D-Ribose 1,5-bisphosphate; beta-D-Glucose 6-phosphate; D-Ribulose 1,5-bisphosphate; 6-Phospho-2-dehydro-D-gluconate; D-Glucono-1,5-lactone 6-phosphate; Deoxyribose; Sedoheptulose; 2-Amino-2-deoxy-D-gluconate; 2-Dehydro-3-deoxy-6-phospho-D-gluconate; Sedoheptulose 7-phosphate; D-arabino-Hex-3-ulose 6-phosphate; 2-Keto-D-gluconic acid; D-Glucosaminate-6-phosphate

## Modules complete in this genome
- Glucuronate degradation, glucuronate => pyruvate + glyceraldehyde-3P (M00061)
- Pentose phosphate pathway (Pentose phosphate cycle) (M00004)
- PRPP biosynthesis, ribose-5P => PRPP (M00005)
- Pentose phosphate pathway, oxidative phase, glucose-6P => ribulose-5P (M00006)
- Pentose phosphate pathway, non-oxidative phase, fructose-6P => ribose-5P (M00007)
- Entner-Doudoroff pathway, glucose-6P => glyceraldehyde-3P + pyruvate (M00008)

## Related pathways
- Glycolysis / Gluconeogenesis; Pentose and glucuronate interconversions; Galactose metabolism; Purine metabolism; Pyrimidine metabolism; Histidine metabolism; Glyoxylate and dicarboxylate metabolism; Vitamin B6 metabolism
